Selenocompound metabolism - Streptomyces collinus
KEGG pathway sci00450
Organism: Streptomyces collinus (Prokaryotes > Bacteria > Actinomycetota > Streptomyces)
Derived from the reference map by orthology, which does not show that the pathway is active here.
Only part of this genome's gene assignments is listed here.
Class: Metabolism > Metabolism of other amino acids

Reactions
L-Selenocysteine => L-Alanine + Hydrogen selenide. L-Selenocysteine + Reduced acceptor <=> Hydrogen selenide + L-Alanine + Acceptor (R03599, EC 4.4.1.16). Catalysed by cysteine desulfurase / selenocysteine lyase: B446_09975.
Hydrogen selenide => Selenophosphoric acid. ATP + Hydrogen selenide + H2O <=> AMP + Selenophosphoric acid + Orthophosphate (R03595, EC 2.7.9.3). Catalysed by selenide, water dikinase: B446_03820.
L-Seryl-tRNA(Sec) + Selenophosphoric acid => L-Selenocysteinyl-tRNA(Sec). L-Seryl-tRNA(Sec) + Selenophosphoric acid <=> L-Selenocysteinyl-tRNA(Sec) + Orthophosphate (R08219, EC 2.9.1.1). Catalysed by L-seryl-tRNA(Ser) seleniumtransferase: B446_03830.
Selenate => Adenylyl selenate. ATP + Selenate <=> Diphosphate + Adenylyl selenate (R04929, EC 2.7.7.4). Catalysed by sulfate adenylyltransferase subunit 1: B446_28700; sulfate adenylyltransferase subunit 2: B446_28705.
Se-Methyl-L-selenocysteine => Methaneselenol. Se-Methyl-L-selenocysteine + H2O <=> Pyruvate + Ammonia + Methaneselenol (R09366, EC 4.4.1.1). Catalysed by cystathionine gamma-lyase: B446_18955.
L-Selenocysteine => L-Selenocystathionine. O-Phosphorylhomoserine + L-Selenocysteine <=> L-Selenocystathionine + Orthophosphate (R04944, EC 2.5.1.48). Catalysed by cystathionine gamma-synthase: B446_23210.
Selenohomocysteine => L-Selenomethionine. Selenohomocysteine + 5-Methyltetrahydropteroyltri-L-glutamate <=> L-Selenomethionine + Tetrahydropteroyltri-L-glutamate (R09365, EC 2.1.1.13). Catalysed by 5-methyltetrahydrofolate--homocysteine methyltransferase: B446_08555.
L-Selenomethionine => Methaneselenol. L-Selenomethionine + H2O <=> Methaneselenol + Ammonia + 2-Oxobutanoate (R04770, EC 4.4.1.1, 4.4.1.11). Catalysed by cystathionine gamma-lyase: B446_18955; methionine-gamma-lyase: B446_06660.
L-Selenomethionine => Selenomethionyl-tRNA(Met). ATP + L-Selenomethionine + tRNA(Met) <=> AMP + Diphosphate + Selenomethionyl-tRNA(Met) (R04773, EC 6.1.1.10). Catalysed by methionyl-tRNA synthetase: B446_19585, B446_19590, B446_31495.
L-Selenocysteine => L-Selenocystathionine. O-Succinyl-L-homoserine + L-Selenocysteine <=> L-Selenocystathionine + Succinate (R04946, EC 2.5.1.48). Catalysed by cystathionine gamma-synthase: B446_23210.
Selenate => Selenite. Selenite + H2O + Ferricytochrome c <=> Selenate + Ferrocytochrome c (R07229, EC 1.97.1.9). Catalysed by putative selenate reductase molybdopterin-binding subunit: B446_05260.
Selenite => Hydrogen selenide. Hydrogen selenide + 3 NADP+ + 3 H2O <=> Selenite + 3 NADPH + 5 H+ (R03596, EC 1.8.1.9). Catalysed by thioredoxin reductase (NADPH): B446_04305, B446_19110, B446_31670.
Methylselenic acid => Methaneselenol. 2 NADPH + 2 H+ + Methylselenic acid <=> 2 NADP+ + 2 H2O + Methaneselenol (R09372, EC 1.8.1.9). Catalysed by thioredoxin reductase (NADPH): B446_04305, B446_19110, B446_31670.
